Organism: Glycine max
Source: MapMan bin assignment (MapMan store resource 533)

Genes assigned to this bin (20):
LOC100777099, LOC100779495, LOC100779860, LOC100780035, LOC100780563, LOC100781105, LOC100787227, LOC100794890, LOC100800373, LOC100802023, LOC100803668, LOC100804723, LOC100806269, LOC100806278, LOC100816304, LOC100817730, LOC100820065, LOC102659997, LOC112997610, LOC121173277

MapMan bin: Cell wall organisation > pectin > xylogalacturonan > biosynthesis > xylogalacturonan xylosyltransferase
Identifier: 21.3.4.1.1
Parent bin: Cell wall organisation > pectin > xylogalacturonan > biosynthesis
